Biotin biosynthesis in Dyadobacter jiangsuensis

Class: Cofactor biosynthesis. Proteins placed by automatic annotation (unreviewed entries).

Sub-pathway: 7,8-diaminononanoate from 8-amino-7-oxononanoate (SAM route)
Step 1 of 1: adenosylmethionine--8-amino-7-oxononanoate transaminase (EC 2.6.1.62). Genes: bioA (CLV60_101324, A0A2P8GJ16)
  (8S)-8-amino-7-oxononanoate + S-adenosyl-L-methionine = S-adenosyl-4-methylsulfanyl-2-oxobutanoate + (7R,8S)-7,8-diammoniononanoate [RHEA:16861]

Sub-pathway: biotin from 7,8-diaminononanoate
Step 1 of 2: dethiobiotin synthase (EC 6.3.3.3). Genes: bioD (CLV60_101323, A0A2P8GJ04)
  (7R,8S)-7,8-diammoniononanoate + CO2 + ATP = (4R,5S)-dethiobiotin + ADP + phosphate + 3 H(+) [RHEA:15805]
Step 2 of 2: biotin synthase (EC 2.8.1.6). Genes: bioB (CLV60_102336, A0A2P8GF64)
  (4R,5S)-dethiobiotin + (sulfur carrier)-SH + 2 reduced [2Fe-2S]-[ferredoxin] + 2 S-adenosyl-L-methionine = (sulfur carrier)-H + biotin + 2 5'-deoxyadenosine + 2 L-methionine + 2 oxidized [2Fe-2S]-[ferredoxin] [RHEA:22060]
